# Solute transport > carrier-mediated transport > plastidial nitrite transporter (NITR2)

Organism: Spirodela polyrhiza
Source: MapMan bin assignment (MapMan store resource 545)

Genes assigned to this bin (1):
- spipo24g0020000

Identifier: 24.2.23
Parent bin: Solute transport > carrier-mediated transport
